Organism: Zostera marina
Source: ZmarinaCyc enzyme list, placed on PMN pathways by enzyme name (computationally predicted pathway/genome database)

Steps:
1. (+)-dihydrokaempferol + NADPH + dioxygen => (+)-taxifolin + NADP+ + H2O (EC 1.14.13.21)
   enzyme: flavonoid 3'-monooxygenase, encoded by Zosma171g00020, Zosma171g00070, Zosma171g00080, Zosma05g07150, Zosma387g00030, Zosma387g00040, Zosma387g00060, Zosma03g33290, Zosma01g06390, Zosma05g04540, Zosma05g04560, Zosma1368g00010
2. (+)-taxifolin + dioxygen + NADPH + H+ => (+)-dihydromyricetin + NADP+ + H2O (EC 1.14.13)
   no enzyme is linked to this step in the database
3. (+)-dihydrokaempferol + 2 dioxygen + 2 NADPH + H+ => (+)-dihydromyricetin + 2 NADP+ + 2 H2O (EC 1.14.13.88)
   no enzyme is linked to this step in the database
4. (+)-dihydromyricetin + 2-oxoglutarate + dioxygen => myricetin + succinate + CO2 + H2O (EC 1.14.20.6)
   no enzyme is linked to this step in the database
   follows step 2
5. (+)-dihydrokaempferol + 2-oxoglutarate + dioxygen => kaempferol + succinate + CO2 + H2O + H+ (EC 1.14.11.23)
   enzyme: Flavonol synthase, encoded by Zosma03g07590, Zosma05g19550, Zosma05g27580, Zosma04g05890, Zosma04g05960, Zosma04g06000, Zosma04g06020, Zosma02g21610, Zosma06g21460
6. kaempferol + NADPH + H+ + dioxygen => quercetin + NADP+ + H2O (EC 1.14.13.21)
   no enzyme is linked to this step in the database
7. (+)-taxifolin + 2-oxoglutarate + dioxygen => quercetin + succinate + CO2 + H2O (EC 1.14.20.6)
   enzyme: Flavonol synthase, encoded by Zosma03g07590, Zosma05g19550, Zosma05g27580, Zosma04g05890, Zosma04g05960, Zosma04g06000, Zosma04g06020, Zosma02g21610, Zosma06g21460
   follows step 1

Genes (21): Zosma171g00020, Zosma171g00070, Zosma171g00080, Zosma05g07150, Zosma387g00030, Zosma387g00040, Zosma387g00060, Zosma03g33290, Zosma01g06390, Zosma05g04540, Zosma05g04560, Zosma1368g00010, Zosma03g07590, Zosma05g19550, Zosma05g27580, Zosma04g05890, Zosma04g05960, Zosma04g06000, Zosma04g06020, Zosma02g21610, Zosma06g21460

The pathway described above is: flavonol biosynthesis

Identifier: PWY-3101
Pathway class: Flavonol Biosynthesis
Linked pathways: (+)-dihydrokaempferol -> syringetin biosynthesis -> flavonoid biosynthesis
Evidence in the reference record: experimental
References: PMID 20357139

Summary (from the reference record of this pathway):
3 major flavonoids have been described from leaves of greenhouse grown Arabidopsis (ecotype Ws): (1) kaempferol-3-O-gentiobioside-7-rhamnoside, (2) kampferol 3-O-β-D-glucopyranoside-7-O-α-L-rhamnopyranoside and (3) kaempferol 3-O-α-L-rhamnopyranoside-7-O-α-L-rhmnopyranoside. The exact sequence of reactions is not known; here, one of the possibilities is given [PMID 10514319]. In seeds, quercetin is the primary flavonol and kaempferol is the main flavonol in whole flowers, discussed in [PMID 9112784].
